Photosynthesis > photophosphorylation > cytochrome b6/f complex > Rieske iron-sulfur component PetC
Beta vulgaris subsp. vulgaris, MapMan bin assignment (MapMan store resource 534)

Identifier: 1.1.2.3
Parent bin: Photosynthesis > photophosphorylation > cytochrome b6/f complex

Genes assigned to this bin (1):
- bv9_206750_aefc
